Acinetobacter baumannii TCDC-AB0715

Carbohydrate-active enzymes of this genome, by CAZy family (locus or protein name [GenBank protein]).
Taxonomy ID: 980514
Lineage: cellular organisms; Bacteria; Pseudomonadati; Pseudomonadota; Gammaproteobacteria; Moraxellales; Moraxellaceae; Acinetobacter; Acinetobacter calcoaceticus/baumannii complex; Acinetobacter baumannii
Glycoside Hydrolases (GH) in 23 proteins; GlycosylTransferases (GT) in 25 proteins; Carbohydrate Esterases (CE) in 4 proteins; Carbohydrate-Binding Modules (CBM) in 4 proteins

GH3
  ABTW07_0532 [ADX90969.1]
GH23
  ABTW07_3439 [ADX93856.1]
  ABTW07_2p009 [ADX94302.1]
  ABTW07_3118 [ADX93541.1]
  ABTW07_0198 [ADX90635.1]
  ABTW07_2589 [ADX93013.1]
  ABTW07_2755 [ADX93179.1]
  ABTW07_3121 [ADX93544.2]
GH23+CBM50+CBM50+CBM50+CBM50+CBM50+CBM50+CBM50+CBM50
  ABTW07_1266 [ADX91695.1]
GH24
  ABTW07_1211 [ADX91640.1]
  ABTW07_1243 [ADX91672.1]
GH25
  ABTW07_0207 [ADX90644.1]
GH33
  ABTW07_1207 [ADX91636.1]
  ABTW07_3055 [ADX93478.1]
GH103
  ABTW07_2708 [ADX93132.1]
  ABTW07_0034 [ADX90473.1]
GH108
  ABTW07_1199 [ADX91628.1]
  ABTW07_2744 [ADX93168.1]
  ABTW07_1394 [ADX91823.1]
  ABTW07_3038 [ADX93461.1]
GHnc
  ABTW07_2979 [ADX93402.1]
  ABTW07_2709 [ADX93133.1]
GT2
  ABTW07_3088 [ADX93511.1]
  ABTW07_2554 [ADX92978.1]
  ABTW07_0552 [ADX90989.1]
  ABTW07_3370 [ADX93789.1]
  ABTW07_2939 [ADX93362.1]
  ABTW07_1030 [ADX91466.1]
  ABTW07_2624 [ADX93048.1]
GT4
  ABTW07_0471 [ADX90908.1]
  ABTW07_3369 [ADX93788.1]
  ABTW07_0534 [ADX90971.1]
  ABTW07_0094 [ADX90533.1]
  ABTW07_0093 [ADX90532.1]
GT19
  ABTW07_1911 (LpxB) [ADX92340.1]
GT20
  ABTW07_0792 (possible fragment) [ADX91228.1]
GT25
  ABTW07_3367 [ADX93786.1]
GT28
  ABTW07_3742 (MurG) [ADX94159.1]
GT30
  ABTW07_3718 [ADX94135.1]
GT51
  ABTW07_1079 [ADX91515.1]
  ABTW07_3608 [ADX94025.1]
  ABTW07_2674 [ADX93098.1]
GT52
  ABTW07_0091 [ADX90530.1]
GT83
  ABTW07_3090 [ADX93513.1]
GT119
  ABTW07_2707 [ADX93131.1]
  ABTW07_0299 (FtsW) [ADX90736.1]
GT122
  ABTW07_0092 [ADX90531.1]
CE4
  ABTW07_3756 [ADX94173.1]
  ABTW07_2555 [ADX92979.1]
CE4+GH153
  ABTW07_1029 [ADX91465.1]
CE11
  ABTW07_3736 (LpxC) [ADX94153.1]
CBM50
  ABTW07_0809 [ADX91245.1]
  ABTW07_0188 [ADX90626.1]
  ABTW07_2884 (NlpD) [ADX93307.1]